EMBL GEMs Janibacter terrae NBRC 107853: Arginine and proline metabolism
Organism: Janibacter terrae NBRC 107853
23 reactions and 24 genes.
The model file names no subsystems; reactions are grouped by the subsystem or pathway that their identifiers have in BiGG, VMH, KEGG or MetaCyc, so a group may be only a fragment of its pathway.

1. Acetylornithine deacetylase (ACODA), EC 3.5.1.16
   N2-Acetyl-L-ornithine + H2O → Acetate + Ornithine  (cytosol)
   Genes: WP_068324913.1

2. Ornithine carbamoyltransferase (OCBT), EC 2.1.3.3
   Carbamoyl phosphate + Ornithine ⇌ L-Citrulline + H+ + Phosphate  (cytosol)
   Genes: WP_068323355.1

3. Argininosuccinate synthase (ARGSS), EC 6.3.4.5
   L-Aspartate + ATP + L-Citrulline → AMP + N(omega)-(L-Arginino)succinate + H+ + Diphosphate  (cytosol)
   Genes: WP_068323473.1

4. Argininosuccinate lyase (ARGSL), EC 4.3.2.1
   N(omega)-(L-Arginino)succinate ⇌ L-Arginine + Fumarate  (cytosol)
   Genes: WP_068323363.1 or WP_068323473.1

5. Acetylornithine transaminase (ACOTA), EC 2.6.1.11
   N2-Acetyl-L-ornithine + 2-Oxoglutarate ⇌ N-Acetyl-L-glutamate 5-semialdehyde + L-Glutamate  (cytosol)
   Genes: WP_068323353.1

6. N-acetyl-g-glutamyl-phosphate reductase (AGPR), EC 1.2.1.38
   N-Acetyl-L-glutamate 5-semialdehyde + NADP+ + Phosphate ⇌ N-Acetyl-L-glutamyl 5-phosphate + H+ + NADPH  (cytosol)
   Genes: WP_068323340.1

7. N-acetylornithine deacetylase (NACODA)
   N-Acetyl-L-glutamate 5-semialdehyde + H2O → Acetate + L-Glutamate 5-semialdehyde  (cytosol)
   Genes: WP_068324913.1

8. N-acetylglutamate synthase (ACGS), EC 2.3.1.1
   Acetyl-CoA + L-Glutamate → N-Acetyl-L-glutamate + CoA + H+  (cytosol)
   Genes: WP_068321423.1 or WP_068323342.1

9. Acetylglutamate kinase (ACGK), EC 2.7.2.8
   N-Acetyl-L-glutamate + ATP → N-Acetyl-L-glutamyl 5-phosphate + ADP  (cytosol)
   Genes: WP_068323344.1

10. Glutamate 5-kinase (GLU5K), EC 2.7.2.11
   ATP + L-Glutamate → ADP + L-Glutamate 5-phosphate  (cytosol)
   Genes: WP_068325067.1

11. Glutamate-5-semialdehyde dehydrogenase (G5SD), EC 1.2.1.41
   L-Glutamate 5-phosphate + H+ + NADPH → L-Glutamate 5-semialdehyde + NADP+ + Phosphate  (cytosol)
   Genes: WP_068325065.1

12. Glutamate 5 semialdehyde dehydrogenase (G5SD2), EC 1.2.1.41
   L-Glutamate 5-phosphate + H+ + NADH → L-Glutamate 5-semialdehyde + NAD+ + Phosphate  (cytosol)
   Genes: WP_068325065.1

13. Aminopeptidase (pro-gly) (AMPTASEPG)
   H2O + L-Prolinylglycine → Glycine + L-Proline  (cytosol)
   Genes: WP_068324806.1

14. Proline dehydrogenase (PROD2), EC 1.5.99.8
   FAD + L-Proline → 1-Pyrroline-5-carboxylate + FADH2 + H+  (cytosol)
   Genes: WP_068321455.1 or WP_068325203.1

15. 1-pyrroline-5-carboxylate dehydrogenase (P5CD), EC 1.5.1.12
   1-Pyrroline-5-carboxylate + 2 H2O + NAD+ → L-Glutamate + H+ + NADH  (cytosol)
   Genes: WP_068325203.1

16. Pyrroline-5-carboxylate reductase (P5CR), EC 1.5.1.2
   1-Pyrroline-5-carboxylate + 2 H+ + NADPH → NADP+ + L-Proline  (cytosol)
   Genes: WP_068321459.1

17. Pyrroline-5-carboxylate reductase(nadh) (P5CRx), EC 1.5.99.8
   1-Pyrroline-5-carboxylate + 2 H+ + NADH → NAD+ + L-Proline  (cytosol)
   Genes: WP_068321459.1

18. Carbamoyl-phosphate synthase (glutamine-hydrolysing) (CBPS), EC 6.3.5.5
   2 ATP + L-Glutamine + H2O + Bicarbonate → 2 ADP + Carbamoyl phosphate + L-Glutamate + 2 H+ + Phosphate  (cytosol)
   Genes: WP_068323596.1 or WP_068323598.1

19. Putrescine Transaminase (PTRCTA), EC 2.6.1.82
   2-Oxoglutarate + Putrescine → 4-Aminobutanal + L-Glutamate  (cytosol)
   Genes: WP_068328169.1

20. Aminobutyraldehyde dehydrogenase (ABUTD), EC 1.2.1.3
   4-Aminobutanal + H2O + NAD+ → 4-Aminobutanoate + 2 H+ + NADH  (cytosol)
   Genes: WP_068325136.1 or WP_068327575.1

21. 4-aminobutyrate transaminase (ABTA), EC 2.6.1.19
   4-Aminobutanoate + 2-Oxoglutarate → L-Glutamate + Succinic semialdehyde  (cytosol)
   Genes: WP_068328169.1 or WP_068328365.1

22. Succinate-semialdehyde dehydrogenase (NAD) (SSALx), EC 1.2.1.24
   H2O + NAD+ + Succinic semialdehyde → 2 H+ + NADH + Succinate  (cytosol)
   Genes: WP_068324564.1 or WP_068325128.1 or (WP_068321752.1 and WP_068324564.1)

23. Succinate-semialdehyde dehydrogenase (NADP) (SSALy), EC 1.2.1.79
   H2O + NADP+ + Succinic semialdehyde → 2 H+ + NADPH + Succinate  (cytosol)
   Genes: WP_068321752.1 or WP_068324564.1 or WP_068325128.1 or (WP_068321752.1 and WP_068324564.1)

Genes: WP_068328169.1, WP_068328365.1, WP_068325136.1, WP_068327575.1, WP_068323344.1, WP_068321423.1, WP_068323342.1, WP_068324913.1, WP_068323353.1, WP_068323340.1, WP_068324806.1, WP_068323363.1, WP_068323473.1, WP_068323596.1, WP_068323598.1, WP_068325065.1, WP_068325067.1, WP_068323355.1, WP_068325203.1, WP_068321459.1, WP_068321455.1, WP_068324564.1, WP_068325128.1, WP_068321752.1